Cyanoamino acid metabolism - Monoraphidium neglectum
KEGG pathway mng00460
Organism: Monoraphidium neglectum (Eukaryotes > Plants > Green algae > Chlorophyceae)
Projected from a reference pathway through KEGG orthologs, so not all of it need apply to this organism.
Class: Metabolism > Metabolism of other amino acids

Reactions:
Formamide => Ammonia. Formamide + H2O <=> Formate + Ammonia (R00524, EC 3.5.1.49). Catalysed by formamidase: MNEG_13604.
3-Cyano-L-alanine => gamma-Glutamyl-beta-cyanoalanine. 3-Cyano-L-alanine + L-Glutamate <=> gamma-Glutamyl-beta-cyanoalanine + H2O (R03970, EC 2.3.2.2). Catalysed by gamma-glutamyltranspeptidase / glutathione hydrolase: MNEG_4526.
3-Aminopropiononitrile => gamma-Glutamyl-beta-aminopropiononitrile. 3-Aminopropiononitrile + L-Glutamate <=> gamma-Glutamyl-beta-aminopropiononitrile + H2O (R03971, EC 2.3.2.2). Catalysed by gamma-glutamyltranspeptidase / glutathione hydrolase: MNEG_4526.
Dhurrin => (S)-4-Hydroxymandelonitrile. Dhurrin + H2O <=> (S)-4-Hydroxymandelonitrile + beta-D-Glucose (R10035, EC 3.2.1.21). Catalysed by beta-glucosidase: MNEG_5622.
Glycine <=> L-Serine. 5,10-Methylenetetrahydrofolate + Glycine + H2O <=> Tetrahydrofolate + L-Serine (R00945, EC 2.1.2.1). Catalysed by glycine hydroxymethyltransferase: MNEG_11768, MNEG_4547.
Prunasin => Mandelonitrile. Prunasin + H2O <=> Mandelonitrile + D-Glucose (R02558, EC 3.2.1.21). Catalysed by beta-glucosidase: MNEG_5622.
Amygdalin => Prunasin. Prunasin + D-Glucose <=> Amygdalin + H2O (R02985, EC 3.2.1.21). Catalysed by beta-glucosidase: MNEG_5622.
Lotaustralin => (2R)-2-Hydroxy-2-methylbutanenitrile. Lotaustralin + H2O <=> (2R)-2-Hydroxy-2-methylbutanenitrile + beta-D-Glucose (R10039, EC 3.2.1.21). Catalysed by beta-glucosidase: MNEG_5622.
Linamarin => Acetone cyanohydrin. Linamarin + H2O <=> Acetone cyanohydrin + beta-D-Glucose (R10040, EC 3.2.1.21). Catalysed by beta-glucosidase: MNEG_5622.
